MapMan bin: Protein biosynthesis > organelle machinery > plastidial ribosome biogenesis > rRNA maturation > endoribonuclease (SOT1)
Species: Oryza sativa Japonica Group
Database: MapMan bin assignment (MapMan store resource 541)
Identifier: 17.6.2.1.4
Parent bin: Protein biosynthesis > organelle machinery > plastidial ribosome biogenesis > rRNA maturation

Genes assigned to this bin (1):
- LOC_Os03g63910
